Fatty acid biosynthesis in Habropoda laboriosa

Class: Lipid metabolism. Proteins placed by automatic annotation (unreviewed entries).

Member: 3-hydroxyacyl-[acyl-carrier-protein] dehydratase (EC 4.2.1.59); 3-oxoacyl-[acyl-carrier-protein] reductase (EC 1.1.1.100); beta-ketoacyl-[acyl-carrier-protein] synthase I (EC 2.3.1.41); enoyl-[acyl-carrier-protein] reductase (NADPH, Re-specific) (EC 1.3.1.39); enoyl-[acyl-carrier-protein] reductase (EC 1.3.1.104); oleoyl-[acyl-carrier-protein] hydrolase (EC 3.1.2.14); [acyl-carrier-protein] S-acetyltransferase (EC 2.3.1.38). Genes: WH47_09200 (A0A0L7QN56)
  a (3R)-hydroxyacyl-[ACP] = a (2E)-enoyl-[ACP] + H2O [RHEA:13097]
  (3R)-hydroxydecanoyl-[ACP] = (2E)-decenoyl-[ACP] + H2O [RHEA:41860]
  a (3R)-hydroxyacyl-[ACP] + NADP(+) = a 3-oxoacyl-[ACP] + NADPH + H(+) [RHEA:17397]
  a fatty acyl-[ACP] + malonyl-[ACP] + H(+) = a 3-oxoacyl-[ACP] + holo-[ACP] + CO2 [RHEA:22836]
  dodecanoyl-[ACP] + malonyl-[ACP] + H(+) = 3-oxotetradecanoyl-[ACP] + holo-[ACP] + CO2 [RHEA:41884]
  octanoyl-[ACP] + malonyl-[ACP] + H(+) = 3-oxodecanoyl-[ACP] + holo-[ACP] + CO2 [RHEA:41852]
  hexanoyl-[ACP] + malonyl-[ACP] + H(+) = 3-oxooctanoyl-[ACP] + holo-[ACP] + CO2 [RHEA:41836]
  tetradecanoyl-[ACP] + malonyl-[ACP] + H(+) = 3-oxohexadecanoyl-[ACP] + holo-[ACP] + CO2 [RHEA:41900]
  decanoyl-[ACP] + malonyl-[ACP] + H(+) = 3-oxododecanoyl-[ACP] + holo-[ACP] + CO2 [RHEA:41868]
  butanoyl-[ACP] + malonyl-[ACP] + H(+) = 3-oxohexanoyl-[ACP] + holo-[ACP] + CO2 [RHEA:41820]
  a 2,3-saturated acyl-[ACP] + NADP(+) = a (2E)-enoyl-[ACP] + NADPH + H(+) [RHEA:22564]
  (3R)-hydroxyhexadecanoyl-[ACP] = (2E)-hexadecenoyl-[ACP] + H2O [RHEA:41908]
  (3R)-hydroxyoctanoyl-[ACP] = (2E)-octenoyl-[ACP] + H2O [RHEA:41844]
  3-oxohexadecanoyl-[ACP] + NADPH + H(+) = (3R)-hydroxyhexadecanoyl-[ACP] + NADP(+) [RHEA:41904]
  (2E)-butenoyl-[ACP] + NADPH + H(+) = butanoyl-[ACP] + NADP(+) [RHEA:41812]
  3-oxobutanoyl-[ACP] + NADPH + H(+) = (3R)-hydroxybutanoyl-[ACP] + NADP(+) [RHEA:41804]
  (3R)-hydroxydodecanoyl-[ACP] = (2E)-dodecenoyl-[ACP] + H2O [RHEA:41876]
  (3R)-hydroxytetradecanoyl-[ACP] = (2E)-tetradecenoyl-[ACP] + H2O [RHEA:41892]
  (3R)-hydroxyhexanoyl-[ACP] = (2E)-hexenoyl-[ACP] + H2O [RHEA:41828]
  3-oxodecanoyl-[ACP] + NADPH + H(+) = (3R)-hydroxydecanoyl-[ACP] + NADP(+) [RHEA:41856]
  3-oxooctanoyl-[ACP] + NADPH + H(+) = (3R)-hydroxyoctanoyl-[ACP] + NADP(+) [RHEA:41840]
  (3R)-hydroxybutanoyl-[ACP] = (2E)-butenoyl-[ACP] + H2O [RHEA:41808]
  3-oxohexanoyl-[ACP] + NADPH + H(+) = (3R)-hydroxyhexanoyl-[ACP] + NADP(+) [RHEA:41824]
  hexadecanoyl-[ACP] + malonyl-[ACP] + H(+) = 3-oxooctadecanoyl-[ACP] + holo-[ACP] + CO2 [RHEA:41916]
  (2E)-octenoyl-[ACP] + NADPH + H(+) = octanoyl-[ACP] + NADP(+) [RHEA:41848]
  (3R)-hydroxyoctadecanoyl-[ACP] = (2E)-octadecenoyl-[ACP] + H2O [RHEA:41924]
  (2E)-octadecenoyl-[ACP] + NADPH + H(+) = octadecanoyl-[ACP] + NADP(+) [RHEA:41928]
  acetyl-[ACP] + malonyl-[ACP] + H(+) = 3-oxobutanoyl-[ACP] + holo-[ACP] + CO2 [RHEA:41800]
  3-oxotetradecanoyl-[ACP] + NADPH + H(+) = (3R)-hydroxytetradecanoyl-[ACP] + NADP(+) [RHEA:41888]
  (2E)-decenoyl-[ACP] + NADPH + H(+) = decanoyl-[ACP] + NADP(+) [RHEA:41864]
  (2E)-dodecenoyl-[ACP] + NADPH + H(+) = dodecanoyl-[ACP] + NADP(+) [RHEA:41880]
  (2E)-hexenoyl-[ACP] + NADPH + H(+) = hexanoyl-[ACP] + NADP(+) [RHEA:41832]
  (2E)-hexadecenoyl-[ACP] + NADPH + H(+) = hexadecanoyl-[ACP] + NADP(+) [RHEA:41912]
  (2E)-tetradecenoyl-[ACP] + NADPH + H(+) = tetradecanoyl-[ACP] + NADP(+) [RHEA:41896]
  tetradecanoyl-[ACP] + H2O = tetradecanoate + holo-[ACP] + H(+) [RHEA:30123]
  3-oxooctadecanoyl-[ACP] + NADPH + H(+) = (3R)-hydroxyoctadecanoyl-[ACP] + NADP(+) [RHEA:41920]
  3-oxododecanoyl-[ACP] + NADPH + H(+) = (3R)-hydroxydodecanoyl-[ACP] + NADP(+) [RHEA:41872]
  holo-[ACP] + acetyl-CoA = acetyl-[ACP] + CoA [RHEA:41788]
  hexadecanoyl-[ACP] + H2O = hexadecanoate + holo-[ACP] + H(+) [RHEA:41932]
Member: 3-hydroxyacyl-[acyl-carrier-protein] dehydratase (EC 4.2.1.59); 3-oxoacyl-[acyl-carrier-protein] reductase (EC 1.1.1.100); beta-ketoacyl-[acyl-carrier-protein] synthase I (EC 2.3.1.41); enoyl-[acyl-carrier-protein] reductase (NADPH, Re-specific) (EC 1.3.1.39); enoyl-[acyl-carrier-protein] reductase (EC 1.3.1.104); [acyl-carrier-protein] S-acetyltransferase (EC 2.3.1.38); oleoyl-[acyl-carrier-protein] hydrolase (EC 3.1.2.14). Genes: WH47_09817 (A0A0L7R328)
  a (3R)-hydroxyacyl-[ACP] = a (2E)-enoyl-[ACP] + H2O [RHEA:13097]
  (3R)-hydroxydecanoyl-[ACP] = (2E)-decenoyl-[ACP] + H2O [RHEA:41860]
  a (3R)-hydroxyacyl-[ACP] + NADP(+) = a 3-oxoacyl-[ACP] + NADPH + H(+) [RHEA:17397]
  a fatty acyl-[ACP] + malonyl-[ACP] + H(+) = a 3-oxoacyl-[ACP] + holo-[ACP] + CO2 [RHEA:22836]
  tetradecanoyl-[ACP] + malonyl-[ACP] + H(+) = 3-oxohexadecanoyl-[ACP] + holo-[ACP] + CO2 [RHEA:41900]
  decanoyl-[ACP] + malonyl-[ACP] + H(+) = 3-oxododecanoyl-[ACP] + holo-[ACP] + CO2 [RHEA:41868]
  dodecanoyl-[ACP] + malonyl-[ACP] + H(+) = 3-oxotetradecanoyl-[ACP] + holo-[ACP] + CO2 [RHEA:41884]
  hexanoyl-[ACP] + malonyl-[ACP] + H(+) = 3-oxooctanoyl-[ACP] + holo-[ACP] + CO2 [RHEA:41836]
  octanoyl-[ACP] + malonyl-[ACP] + H(+) = 3-oxodecanoyl-[ACP] + holo-[ACP] + CO2 [RHEA:41852]
  butanoyl-[ACP] + malonyl-[ACP] + H(+) = 3-oxohexanoyl-[ACP] + holo-[ACP] + CO2 [RHEA:41820]
  a 2,3-saturated acyl-[ACP] + NADP(+) = a (2E)-enoyl-[ACP] + NADPH + H(+) [RHEA:22564]
  (3R)-hydroxyhexadecanoyl-[ACP] = (2E)-hexadecenoyl-[ACP] + H2O [RHEA:41908]
  (3R)-hydroxytetradecanoyl-[ACP] = (2E)-tetradecenoyl-[ACP] + H2O [RHEA:41892]
  (3R)-hydroxyhexanoyl-[ACP] = (2E)-hexenoyl-[ACP] + H2O [RHEA:41828]
  3-oxodecanoyl-[ACP] + NADPH + H(+) = (3R)-hydroxydecanoyl-[ACP] + NADP(+) [RHEA:41856]
  (2E)-butenoyl-[ACP] + NADPH + H(+) = butanoyl-[ACP] + NADP(+) [RHEA:41812]
  3-oxooctanoyl-[ACP] + NADPH + H(+) = (3R)-hydroxyoctanoyl-[ACP] + NADP(+) [RHEA:41840]
  3-oxohexanoyl-[ACP] + NADPH + H(+) = (3R)-hydroxyhexanoyl-[ACP] + NADP(+) [RHEA:41824]
  hexadecanoyl-[ACP] + malonyl-[ACP] + H(+) = 3-oxooctadecanoyl-[ACP] + holo-[ACP] + CO2 [RHEA:41916]
  (3R)-hydroxydodecanoyl-[ACP] = (2E)-dodecenoyl-[ACP] + H2O [RHEA:41876]
  (3R)-hydroxybutanoyl-[ACP] = (2E)-butenoyl-[ACP] + H2O [RHEA:41808]
  3-oxobutanoyl-[ACP] + NADPH + H(+) = (3R)-hydroxybutanoyl-[ACP] + NADP(+) [RHEA:41804]
  (3R)-hydroxyoctanoyl-[ACP] = (2E)-octenoyl-[ACP] + H2O [RHEA:41844]
  3-oxohexadecanoyl-[ACP] + NADPH + H(+) = (3R)-hydroxyhexadecanoyl-[ACP] + NADP(+) [RHEA:41904]
  holo-[ACP] + acetyl-CoA = acetyl-[ACP] + CoA [RHEA:41788]
  3-oxooctadecanoyl-[ACP] + NADPH + H(+) = (3R)-hydroxyoctadecanoyl-[ACP] + NADP(+) [RHEA:41920]
  tetradecanoyl-[ACP] + H2O = tetradecanoate + holo-[ACP] + H(+) [RHEA:30123]
  (2E)-hexenoyl-[ACP] + NADPH + H(+) = hexanoyl-[ACP] + NADP(+) [RHEA:41832]
  (2E)-hexadecenoyl-[ACP] + NADPH + H(+) = hexadecanoyl-[ACP] + NADP(+) [RHEA:41912]
  acetyl-[ACP] + malonyl-[ACP] + H(+) = 3-oxobutanoyl-[ACP] + holo-[ACP] + CO2 [RHEA:41800]
  3-oxotetradecanoyl-[ACP] + NADPH + H(+) = (3R)-hydroxytetradecanoyl-[ACP] + NADP(+) [RHEA:41888]
  (2E)-decenoyl-[ACP] + NADPH + H(+) = decanoyl-[ACP] + NADP(+) [RHEA:41864]
  (2E)-dodecenoyl-[ACP] + NADPH + H(+) = dodecanoyl-[ACP] + NADP(+) [RHEA:41880]
  (2E)-octadecenoyl-[ACP] + NADPH + H(+) = octadecanoyl-[ACP] + NADP(+) [RHEA:41928]
  (2E)-octenoyl-[ACP] + NADPH + H(+) = octanoyl-[ACP] + NADP(+) [RHEA:41848]
  (3R)-hydroxyoctadecanoyl-[ACP] = (2E)-octadecenoyl-[ACP] + H2O [RHEA:41924]
  hexadecanoyl-[ACP] + H2O = hexadecanoate + holo-[ACP] + H(+) [RHEA:41932]
  (2E)-tetradecenoyl-[ACP] + NADPH + H(+) = tetradecanoyl-[ACP] + NADP(+) [RHEA:41896]
  3-oxododecanoyl-[ACP] + NADPH + H(+) = (3R)-hydroxydodecanoyl-[ACP] + NADP(+) [RHEA:41872]
Member: very-long-chain (3R)-3-hydroxyacyl-CoA dehydratase (EC 4.2.1.134). Genes: WH47_10247 (A0A0L7R4H6), WH47_03633 (A0A0L7RHZ8)
  a very-long-chain (3R)-3-hydroxyacyl-CoA = a very-long-chain (2E)-enoyl-CoA + H2O [RHEA:45812]
Other members. Genes: WH47_09969 (A0A0L7R3D3)
